NAD(+) biosynthesis in Pseudidiomarina indica

Class: Cofactor biosynthesis. Proteins placed by automatic annotation (unreviewed entries).

Sub-pathway: iminoaspartate from L-aspartate (oxidase route)
Step 1 of 1: L-aspartate oxidase (EC 1.4.3.16). Genes: SAMN02927930_00282 (A0A1G6AD14)
  L-aspartate + O2 = iminosuccinate + H2O2 [RHEA:25876]

Sub-pathway: quinolinate from iminoaspartate
Step 1 of 1: quinolinate synthase (EC 2.5.1.72). Genes: nadA (SAMN02927930_00854, A0A1G6BKC2)
  iminosuccinate + dihydroxyacetone phosphate = quinolinate + phosphate + 2 H2O + H(+) [RHEA:25888]

Sub-pathway: nicotinate D-ribonucleotide from quinolinate
Step 1 of 1: nicotinate-nucleotide diphosphorylase (carboxylating) (EC 2.4.2.19). Genes: SAMN02927930_00698 (A0A1G6BCM1)
  nicotinate beta-D-ribonucleotide + CO2 + diphosphate = quinolinate + 5-phospho-alpha-D-ribose 1-diphosphate + 2 H(+) [RHEA:12733]

Sub-pathway: deamido-NAD(+) from nicotinate D-ribonucleotide
Step 1 of 1: nicotinate-nucleotide adenylyltransferase (EC 2.7.7.18). Genes: nadD (SAMN02927930_01047, A0A1G6C4E2)
  nicotinate beta-D-ribonucleotide + ATP + H(+) = deamido-NAD(+) + diphosphate [RHEA:22860]

Sub-pathway: NAD(+) from deamido-NAD(+) (L-Gln route)
Step 1 of 1: NAD(+) synthase (glutamine-hydrolyzing) (EC 6.3.5.1). Genes: nadE (SAMN02927930_01469, A0A1G6CZ06)
  deamido-NAD(+) + L-glutamine + ATP + H2O = L-glutamate + AMP + diphosphate + NAD(+) + H(+) [RHEA:24384]
